Organism: Dokdonella koreensis DS-123. Proteins placed by automatic annotation (unreviewed entries).

Member: enoyl-[acyl-carrier-protein] reductase (NADH) (EC 1.3.1.9); trans-2-enoyl-CoA reductase (NAD(+)) (EC 1.3.1.44). Genes: fabV (I596_2167, A0A160DVI2)
  a 2,3-saturated acyl-[ACP] + NAD(+) = a (2E)-enoyl-[ACP] + NADH + H(+) [RHEA:10240]
  a 2,3-saturated acyl-CoA + NAD(+) = a (2E)-enoyl-CoA + NADH + H(+) [RHEA:18177]
Member: beta-ketoacyl-[acyl-carrier-protein] synthase III (EC 2.3.1.180). Genes: fabH (I596_2283, A0A160DVC3)
  malonyl-[ACP] + acetyl-CoA + H(+) = 3-oxobutanoyl-[ACP] + CO2 + CoA [RHEA:12080]
Member: 3-hydroxyacyl-[acyl-carrier-protein] dehydratase (EC 4.2.1.59); trans-2-decenoyl-[acyl-carrier-protein] isomerase (EC 5.3.3.14). Genes: fabA (I596_1301, A0A160DTM4)
  a (3R)-hydroxyacyl-[ACP] = a (2E)-enoyl-[ACP] + H2O [RHEA:13097]
  (3R)-hydroxydecanoyl-[ACP] = (2E)-decenoyl-[ACP] + H2O [RHEA:41860]
  (2E)-decenoyl-[ACP] = (3Z)-decenoyl-[ACP] [RHEA:23568]
Member: 3-oxoacyl-[acyl-carrier-protein] reductase (EC 1.1.1.100). Genes: I596_2280 (A0A160DVV5)
  a (3R)-hydroxyacyl-[ACP] + NADP(+) = a 3-oxoacyl-[ACP] + NADPH + H(+) [RHEA:17397]
Member: beta-ketoacyl-[acyl-carrier-protein] synthase I (EC 2.3.1.41). Genes: I596_1300 (A0A160DTL5)
  a fatty acyl-[ACP] + malonyl-[ACP] + H(+) = a 3-oxoacyl-[ACP] + holo-[ACP] + CO2 [RHEA:22836]
  (3Z)-decenoyl-[ACP] + malonyl-[ACP] + H(+) = 3-oxo-(5Z)-dodecenoyl-[ACP] + holo-[ACP] + CO2 [RHEA:54940]
Member: beta-ketoacyl-[acyl-carrier-protein] synthase I (EC 2.3.1.41); beta-ketoacyl-[acyl-carrier-protein] synthase II (EC 2.3.1.179). Genes: I596_2278 (A0A160DUX8)
  a fatty acyl-[ACP] + malonyl-[ACP] + H(+) = a 3-oxoacyl-[ACP] + holo-[ACP] + CO2 [RHEA:22836]
  (9Z)-hexadecenoyl-[ACP] + malonyl-[ACP] + H(+) = 3-oxo-(11Z)-octadecenoyl-[ACP] + holo-[ACP] + CO2 [RHEA:55040]
Other members. Genes: acpP (I596_2279, A0A160DVS4), acpP (I596_3379, A0A160DXC8), I596_3391 (A0A160DY80), I596_3394 (A0A160DYY3), I596_401 (A0A167GDC5)

Pathway: fatty acid biosynthesis (lipid metabolism) in Dokdonella koreensis DS-123.
